Organism: Malus domestica
Source: MapMan bin assignment (PLAZA 5.0)

6-dehydrogenase (6):
MD06G1200200, MD15G1316900, MD00G1075000, MD16G1062900, MD13G1064400, MD14G1209700

Myo-inositol oxidation pathway (9):
MD02G1069300, MD09G1023000, MD12G1147200, MD15G1133100, MD15G1201000, MD16G1007900, MD17G1022300, MD17G1179500, MD17G1179700

MapMan bin: Carbohydrate metabolism > nucleotide sugar biosynthesis > UDP-D-glucuronic acid biosynthesis
Identifier: 3.13.3
Parent bin: Carbohydrate metabolism > nucleotide sugar biosynthesis
Child terms with annotated genes: Carbohydrate metabolism > nucleotide sugar biosynthesis > UDP-D-glucuronic acid biosynthesis > UDP-D-glucose 6-dehydrogenase (6); Carbohydrate metabolism > nucleotide sugar biosynthesis > UDP-D-glucuronic acid biosynthesis > myo-inositol oxidation pathway (MIOP) (9)
